# DNA damage response > DNA damage sensing and signalling

Organism: Zea mays
Source: MapMan bin assignment (MapMan store resource 537)

DNA damage response > DNA damage sensing and signalling > ATM pathway (5):
LOC100285133, LOC100501841, LOC103651852, LOC103653563, Zm00001d049475

DNA damage response > DNA damage sensing and signalling > ATR pathway (7):
LOC100280210, LOC100282451, LOC100283074, LOC100283409, LOC103626462, LOC103646962, LOC103654951

DNA damage response > DNA damage sensing and signalling > DNA damage response effector (SOG1) (1):
LOC100280252

Identifier: 14.1
Parent bin: DNA damage response
Child terms with annotated genes: DNA damage response > DNA damage sensing and signalling > ATM pathway (5); DNA damage response > DNA damage sensing and signalling > ATR pathway (7); DNA damage response > DNA damage sensing and signalling > DNA damage response effector (SOG1) (1)
